Adenosylcobalamin biosynthesis in Psychrobacter arcticus 273-4

Class: Cofactor biosynthesis. Proteins placed by automatic annotation (unreviewed entries).

Sub-pathway: adenosylcobalamin from cob(II)yrinate a,c-diamide
Step 2 of 7: corrinoid adenosyltransferase (EC 2.5.1.17). Genes: btuR (Psyc_1362, Q4FRZ8)
  2 cob(II)alamin + reduced [electron-transfer flavoprotein] + 2 ATP = 2 adenosylcob(III)alamin + 2 triphosphate + oxidized [electron-transfer flavoprotein] + 3 H(+) [RHEA:28671]
  2 cob(II)yrinate a,c diamide + reduced [electron-transfer flavoprotein] + 2 ATP = 2 adenosylcob(III)yrinate a,c-diamide + 2 triphosphate + oxidized [electron-transfer flavoprotein] + 3 H(+) [RHEA:11528]
